Butanoate metabolism - Serinicoccus hydrothermalis
KEGG pathway serj00650
Organism: Serinicoccus hydrothermalis (Prokaryotes > Bacteria > Actinomycetota > Serinicoccus)
Projected from a reference pathway through KEGG orthologs, so not all of it need apply to this organism.
Class: Metabolism > Carbohydrate metabolism

GABA (gamma-Aminobutyrate) shunt (module M00027, partly present):
1. L-Glutamate => 4-Aminobutanoate. Reaction R00261. No gene is listed for this step.
2. 4-Aminobutanoate <=> Succinate semialdehyde. 4-Aminobutanoate + 2-Oxoglutarate <=> Succinate semialdehyde + L-Glutamate (R01648, EC 2.6.1.19). Catalysed by 4-aminobutyrate aminotransferase: SGUI_0409, SGUI_0860.
3. Succinate semialdehyde => Succinate. Succinate semialdehyde + NAD+ + H2O <=> Succinate + NADH + H+ (R00713, EC 1.2.1.16). Catalysed by succinate-semialdehyde dehydrogenase / glutarate-semialdehyde dehydrogenase: SGUI_0408. Alternatively: Succinate semialdehyde + NADP+ + H2O <=> Succinate + NADPH + H+ (R00714, EC 1.2.1.16, 1.2.1.79). Catalysed by succinate-semialdehyde dehydrogenase / glutarate-semialdehyde dehydrogenase: SGUI_0408.

Ketone body biosynthesis, acetyl-CoA => acetoacetate/3-hydroxybutyrate/acetone (module M00088, partly present):
1. Acetyl-CoA <=> Acetoacetyl-CoA. 2 Acetyl-CoA <=> CoA + Acetoacetyl-CoA (R00238, EC 2.3.1.9). Catalysed by acetyl-CoA C-acetyltransferase: SGUI_0346, SGUI_0784, SGUI_1232, SGUI_1322, SGUI_2851.
2. Acetoacetyl-CoA + Acetyl-CoA => (S)-3-Hydroxy-3-methylglutaryl-CoA. Reaction R01978. No gene is listed for this step.
3. (S)-3-Hydroxy-3-methylglutaryl-CoA => Acetoacetate + Acetyl-CoA. (S)-3-Hydroxy-3-methylglutaryl-CoA <=> Acetyl-CoA + Acetoacetate (R01360, EC 4.1.3.4). Catalysed by hydroxymethylglutaryl-CoA lyase: SGUI_2764.
4. Acetoacetate <=> (R)-3-Hydroxybutanoate. (R)-3-Hydroxybutanoate + NAD+ <=> Acetoacetate + NADH + H+ (R01361, EC 1.1.1.30). Catalysed by 3-hydroxybutyrate dehydrogenase: SGUI_2962.
5. From the product of step 3: Acetoacetate => Acetone. Reaction R01366. No gene is listed for this step.

Further reactions:
  Acetoacetate <=> Acetoacetyl-CoA. Succinyl-CoA + Acetoacetate <=> Succinate + Acetoacetyl-CoA (R00410, EC 2.8.3.5). Catalysed by 3-oxoacid CoA-transferase subunit A: SGUI_1037; 3-oxoacid CoA-transferase subunit B: SGUI_1038.
  Succinate <=> Fumarate. Quinone + Succinate <=> Hydroquinone + Fumarate (R02164, EC 1.3.5.1). Catalysed by succinate dehydrogenase flavoprotein subunit: SGUI_1366; succinate dehydrogenase iron-sulfur subunit: SGUI_1365; succinate dehydrogenase cytochrome b subunit: SGUI_1367.
  (R)-Malate <=> Pyruvate. (R)-Malate + NAD+ <=> Pyruvate + CO2 + NADH + H+ (R00215, EC 1.1.1.83). Catalysed by tartrate dehydrogenase/decarboxylase / D-malate dehydrogenase: SGUI_0724, SGUI_0728.
  Pyruvate => (S)-2-Acetolactate. (S)-2-Acetolactate + CO2 <=> 2 Pyruvate (R00226, EC 2.2.1.6). Catalysed by acetolactate synthase I/II/III large subunit: SGUI_0712, SGUI_2552; acetolactate synthase I/III small subunit: SGUI_2553.
  Pyruvate => Acetyl-CoA. 2 Reduced ferredoxin + Acetyl-CoA + CO2 + 2 H+ <=> 2 Oxidized ferredoxin + Pyruvate + CoA (R01196, EC 1.2.7.11). Catalysed by 2-oxoglutarate/2-oxoacid ferredoxin oxidoreductase subunit alpha: SGUI_2804; 2-oxoglutarate/2-oxoacid ferredoxin oxidoreductase subunit beta: SGUI_2803.
  Crotonoyl-CoA <=> (S)-3-Hydroxybutanoyl-CoA. (S)-3-Hydroxybutanoyl-CoA <=> Crotonoyl-CoA + H2O (R03026, EC 4.2.1.150, 4.2.1.17). Catalysed by enoyl-CoA hydratase: SGUI_1218; short-chain-enoyl-CoA hydratase: SGUI_2671; 3-hydroxyacyl-CoA dehydrogenase / enoyl-CoA hydratase / 3-hydroxybutyryl-CoA epimerase: SGUI_0783.
  (S)-3-Hydroxybutanoyl-CoA <=> Acetoacetyl-CoA. (S)-3-Hydroxybutanoyl-CoA + NAD+ <=> Acetoacetyl-CoA + NADH + H+ (R01975, EC 1.1.1.35). Catalysed by 3-hydroxyacyl-CoA dehydrogenase / enoyl-CoA hydratase / 3-hydroxybutyryl-CoA epimerase: SGUI_0783.
  (S)-3-Hydroxybutanoyl-CoA <=> Acetoacetyl-CoA. (S)-3-Hydroxybutanoyl-CoA + NADP+ <=> Acetoacetyl-CoA + NADPH + H+ (R01976, EC 1.1.1.157). Catalysed by 3-hydroxybutyryl-CoA dehydrogenase: SGUI_1238, SGUI_1629.
  (S)-3-Hydroxybutanoyl-CoA <=> (R)-3-Hydroxybutanoyl-CoA (R03276, EC 5.1.2.3). Catalysed by 3-hydroxyacyl-CoA dehydrogenase / enoyl-CoA hydratase / 3-hydroxybutyryl-CoA epimerase: SGUI_0783.
  Poly-beta-hydroxybutyrate <=> (R)-3-((R)-3-Hydroxybutanoyloxy)butanoate. Poly-beta-hydroxybutyrate + H2O <=> Poly[(R)-3-hydroxybutanoate]x + (R)-3-((R)-3-Hydroxybutanoyloxy)butanoate (R05118, EC 3.1.1.75). Catalysed by poly(3-hydroxybutyrate) depolymerase: SGUI_1801.
  Maleic acid <=> Fumarate (R01087, EC 5.2.1.1). Catalysed by maleate isomerase: SGUI_0401.
